# Protein translocation > nucleus > nucleocytoplasmic transport > nuclear pore complex (NPC) > inner ring > scaffold nucleoporin (NUP155)

Organism: Cardamine hirsuta
Source: MapMan bin assignment (PLAZA 5.0)

Genes assigned to this bin (1):
- CARHR015390

Identifier: 23.5.1.1.2.3
Parent bin: Protein translocation > nucleus > nucleocytoplasmic transport > nuclear pore complex (NPC) > inner ring
